Coenzyme metabolism > FMN/FAD biosynthesis > pyrimidine reductase (PyrR)
Lactuca sativa, MapMan bin assignment (PLAZA 5.0)

Identifier: 7.10.5
Parent bin: Coenzyme metabolism > FMN/FAD biosynthesis

Genes assigned to this bin (3):
- Lsat_1_v5_gn_3_24661
- Lsat_1_v5_gn_7_32541
- Lsat_1_v5_gn_8_109000
